Pathway: Glycerophospholipid metabolism - Candidatus Nitrospira inopinata
KEGG pathway nio00564
Organism: Candidatus Nitrospira inopinata (Prokaryotes > Bacteria > Nitrospirota > Nitrospira)
Derived from the reference map by orthology, which does not show that the pathway is active here.
Class: Metabolism > Lipid metabolism

## Phosphatidylcholine (PC) biosynthesis, PE => PC (module M00091, complete in this genome)
1) Phosphatidylethanolamine => Phosphatidyl-N-methylethanolamine. S-Adenosyl-L-methionine + Phosphatidylethanolamine <=> S-Adenosyl-L-homocysteine + Phosphatidyl-N-methylethanolamine (R02056, EC 2.1.1.17). Catalysed by phosphatidylethanolamine/phosphatidyl-N-methylethanolamine N-methyltransferase: pmtA (NITINOP_1227).
2) Phosphatidyl-N-methylethanolamine => Phosphatidyl-N-dimethylethanolamine. S-Adenosyl-L-methionine + Phosphatidyl-N-methylethanolamine <=> S-Adenosyl-L-homocysteine + Phosphatidyl-N-dimethylethanolamine (R03424, EC 2.1.1.71). Catalysed by phosphatidylethanolamine/phosphatidyl-N-methylethanolamine N-methyltransferase: pmtA.
3) Phosphatidyl-N-dimethylethanolamine => Phosphatidylcholine. S-Adenosyl-L-methionine + Phosphatidyl-N-dimethylethanolamine <=> S-Adenosyl-L-homocysteine + Phosphatidylcholine (R01320, EC 2.1.1.71). Catalysed by phosphatidylethanolamine/phosphatidyl-N-methylethanolamine N-methyltransferase: pmtA.

## Phosphatidylethanolamine (PE) biosynthesis, PA => PS => PE (module M00093, complete in this genome)
1) Phosphatidate => CDP-diacylglycerol. CTP + Phosphatidate <=> Diphosphate + CDP-diacylglycerol (R01799, EC 2.7.7.41). Catalysed by phosphatidate cytidylyltransferase: cdsA (NITINOP_1983).
2) CDP-diacylglycerol => Phosphatidylserine. CDP-diacylglycerol + L-Serine <=> CMP + Phosphatidylserine (R01800, EC 2.7.8.8). Catalysed by CDP-diacylglycerol---serine O-phosphatidyltransferase: pssA (NITINOP_0101).
3) Phosphatidylserine => Phosphatidylethanolamine. Phosphatidylserine <=> Phosphatidylethanolamine + CO2 (R02055, EC 4.1.1.65). Catalysed by phosphatidylserine decarboxylase: psd (NITINOP_0102).

## Further reactions
* sn-Glycero-3-phosphocholine => sn-Glycerol 3-phosphate + Choline. sn-Glycero-3-phosphocholine + H2O <=> Choline + sn-Glycerol 3-phosphate (R01030, EC 3.1.4.46). Catalysed by glycerophosphoryl diester phosphodiesterase: NITINOP_2359.
* sn-Glycerol 3-phosphate <=> Glycerone phosphate. sn-Glycerol 3-phosphate + NAD+ <=> Glycerone phosphate + NADH + H+ (R00842, EC 1.1.1.94). Catalysed by glycerol-3-phosphate dehydrogenase (NAD(P)+): gpsA (NITINOP_1203).
* 1-Acyl-sn-glycerol 3-phosphate => Phosphatidate. Phosphatidate + CoA <=> 1-Acyl-sn-glycerol 3-phosphate + Acyl-CoA (R02241, EC 2.3.1.51). Catalysed by 1-acyl-sn-glycerol-3-phosphate acyltransferase: NITINOP_1291, NITINOP_1670.
* sn-Glycerol 3-phosphate <=> Glycerone phosphate. sn-Glycerol 3-phosphate + NADP+ <=> Glycerone phosphate + NADPH + H+ (R00844, EC 1.1.1.94). Catalysed by glycerol-3-phosphate dehydrogenase (NAD(P)+): gpsA.
* sn-Glycerol 3-phosphate <=> Glycerone phosphate. sn-Glycerol 3-phosphate + FAD <=> Glycerone phosphate + FADH2 (R00848, EC 1.1.5.3). Catalysed by glycerol-3-phosphate dehydrogenase subunit C: NITINOP_0533.
* sn-Glycerol 3-phosphate => 1-Acyl-sn-glycerol 3-phosphate. Acyl phosphate + sn-Glycerol 3-phosphate <=> 1-Acyl-sn-glycerol 3-phosphate + Orthophosphate (R12241, EC 2.3.1.275). Catalysed by acyl phosphate:glycerol-3-phosphate acyltransferase: plsY (NITINOP_2864).
* sn-Glycero-3-phosphoethanolamine => Ethanolamine + sn-Glycerol 3-phosphate. sn-Glycero-3-phosphoethanolamine + H2O <=> Ethanolamine + sn-Glycerol 3-phosphate (R01470, EC 3.1.4.46). Catalysed by glycerophosphoryl diester phosphodiesterase: NITINOP_2359.
* 2-Acyl-sn-glycero-3-phosphoethanolamine => Phosphatidylethanolamine. Acyl-[acyl-carrier protein] + 2-Acyl-sn-glycero-3-phosphoethanolamine <=> Acyl-carrier protein + Phosphatidylethanolamine (R04864, EC 2.3.1.40). Catalysed by acyl-[acyl-carrier-protein]-phospholipid O-acyltransferase / long-chain-fatty-acid--[acyl-carrier-protein] ligase: NITINOP_1933.
* CDP-diacylglycerol => Phosphatidylglycerophosphate. CDP-diacylglycerol + sn-Glycerol 3-phosphate <=> CMP + Phosphatidylglycerophosphate (R01801, EC 2.7.8.5). Catalysed by CDP-diacylglycerol---glycerol-3-phosphate 3-phosphatidyltransferase: pgsA (NITINOP_2866).
* CDP-diacylglycerol + Phosphatidylglycerol => Cardiolipin. Phosphatidylglycerol + CDP-diacylglycerol <=> Cardiolipin + CMP (R02030, EC 2.7.8.41). Catalysed by cardiolipin synthase (CMP-forming): pgsA (NITINOP_0282).

## Modules complete in this genome
* Phosphatidylcholine (PC) biosynthesis, PE => PC (M00091)
* Phosphatidylethanolamine (PE) biosynthesis, PA => PS => PE (M00093)
